Oxidative phosphorylation in Mycolicibacterium sphagni

Class: Energy metabolism. Proteins placed by automatic annotation (unreviewed entries).

Member: cytochrome-c oxidase (EC 7.1.1.9). Genes: ctaD (CG716_03290, A0A255DTA7)
  4 Fe(II)-[cytochrome c] + O2 + 8 H(+)(in) = 4 Fe(III)-[cytochrome c] + 2 H2O + 4 H(+)(out) [RHEA:11436]
